Organism: Eutrema salsugineum
Source: PlantRegMap (part 1 of 2)
Method: promoter scan with the factor's binding motif, no further support

Genes with the motif in their promoter (2854):
Thhalv10000005m.g, Thhalv10000009m.g, Thhalv10000036m.g, Thhalv10000040m.g, Thhalv10000045m.g, Thhalv10000047m.g, Thhalv10000051m.g, Thhalv10000054m.g, Thhalv10000058m.g, Thhalv10000063m.g, Thhalv10000078m.g, Thhalv10000081m.g, Thhalv10000087m.g, Thhalv10000088m.g, Thhalv10000095m.g, Thhalv10000102m.g, Thhalv10000109m.g, Thhalv10000110m.g, Thhalv10000113m.g, Thhalv10000125m.g, Thhalv10000129m.g, Thhalv10000136m.g, Thhalv10000167m.g, Thhalv10000173m.g, Thhalv10000175m.g,
Thhalv10000176m.g, Thhalv10000178m.g, Thhalv10000182m.g, Thhalv10000204m.g, Thhalv10000240m.g, Thhalv10000243m.g, Thhalv10000245m.g, Thhalv10000261m.g, Thhalv10000277m.g, Thhalv10000279m.g, Thhalv10000290m.g, Thhalv10000291m.g, Thhalv10000300m.g, Thhalv10000301m.g, Thhalv10000302m.g, Thhalv10000308m.g, Thhalv10000309m.g, Thhalv10000313m.g, Thhalv10000319m.g, Thhalv10000333m.g, Thhalv10000336m.g, Thhalv10000360m.g, Thhalv10000379m.g, Thhalv10000387m.g, Thhalv10000421m.g,
Thhalv10000443m.g, Thhalv10000455m.g, Thhalv10000458m.g, Thhalv10000464m.g, Thhalv10000486m.g, Thhalv10000506m.g, Thhalv10000508m.g, Thhalv10000509m.g, Thhalv10000517m.g, Thhalv10000529m.g, Thhalv10000533m.g, Thhalv10000541m.g, Thhalv10000544m.g, Thhalv10000546m.g, Thhalv10000555m.g, Thhalv10000562m.g, Thhalv10000567m.g, Thhalv10000577m.g, Thhalv10000581m.g, Thhalv10000596m.g, Thhalv10000604m.g, Thhalv10000614m.g, Thhalv10000623m.g, Thhalv10000627m.g, Thhalv10000644m.g,
Thhalv10000645m.g, Thhalv10000677m.g, Thhalv10000689m.g, Thhalv10000699m.g, Thhalv10000701m.g, Thhalv10000703m.g, Thhalv10000704m.g, Thhalv10000706m.g, Thhalv10000742m.g, Thhalv10000750m.g, Thhalv10000764m.g, Thhalv10000786m.g, Thhalv10000795m.g, Thhalv10000802m.g, Thhalv10000836m.g, Thhalv10000868m.g, Thhalv10000871m.g, Thhalv10000899m.g, Thhalv10000903m.g, Thhalv10000904m.g, Thhalv10000912m.g, Thhalv10000924m.g, Thhalv10000927m.g, Thhalv10000952m.g, Thhalv10000965m.g,
Thhalv10000967m.g, Thhalv10000973m.g, Thhalv10000974m.g, Thhalv10000996m.g, Thhalv10000998m.g, Thhalv10001010m.g, Thhalv10001013m.g, Thhalv10001019m.g, Thhalv10001025m.g, Thhalv10001037m.g, Thhalv10001042m.g, Thhalv10001050m.g, Thhalv10001053m.g, Thhalv10001060m.g, Thhalv10001096m.g, Thhalv10001098m.g, Thhalv10001100m.g, Thhalv10001120m.g, Thhalv10001121m.g, Thhalv10001133m.g, Thhalv10001160m.g, Thhalv10001164m.g, Thhalv10001174m.g, Thhalv10001194m.g, Thhalv10001211m.g,
Thhalv10001212m.g, Thhalv10001213m.g, Thhalv10001240m.g, Thhalv10001288m.g, Thhalv10001313m.g, Thhalv10001316m.g, Thhalv10001321m.g, Thhalv10001327m.g, Thhalv10001342m.g, Thhalv10001346m.g, Thhalv10001361m.g, Thhalv10001363m.g, Thhalv10001373m.g, Thhalv10001374m.g, Thhalv10001380m.g, Thhalv10001385m.g, Thhalv10001390m.g, Thhalv10001402m.g, Thhalv10001408m.g, Thhalv10001418m.g, Thhalv10001419m.g, Thhalv10001450m.g, Thhalv10001451m.g, Thhalv10001455m.g, Thhalv10001464m.g,
Thhalv10001466m.g, Thhalv10001472m.g, Thhalv10001481m.g, Thhalv10001487m.g, Thhalv10001491m.g, Thhalv10001501m.g, Thhalv10001516m.g, Thhalv10001539m.g, Thhalv10001540m.g, Thhalv10001541m.g, Thhalv10001550m.g, Thhalv10001561m.g, Thhalv10001566m.g, Thhalv10001567m.g, Thhalv10001577m.g, Thhalv10001584m.g, Thhalv10001595m.g, Thhalv10001600m.g, Thhalv10001602m.g, Thhalv10001606m.g, Thhalv10001628m.g, Thhalv10001629m.g, Thhalv10001635m.g, Thhalv10001641m.g, Thhalv10001648m.g,
Thhalv10001669m.g, Thhalv10001671m.g, Thhalv10001686m.g, Thhalv10001691m.g, Thhalv10001701m.g, Thhalv10001740m.g, Thhalv10001760m.g, Thhalv10001766m.g, Thhalv10001782m.g, Thhalv10001784m.g, Thhalv10001788m.g, Thhalv10001793m.g, Thhalv10001794m.g, Thhalv10001805m.g, Thhalv10001815m.g, Thhalv10001831m.g, Thhalv10001860m.g, Thhalv10001862m.g, Thhalv10001866m.g, Thhalv10001879m.g, Thhalv10001900m.g, Thhalv10001903m.g, Thhalv10001925m.g, Thhalv10001937m.g, Thhalv10001939m.g,
Thhalv10001945m.g, Thhalv10001946m.g, Thhalv10001967m.g, Thhalv10001971m.g, Thhalv10001981m.g, Thhalv10001996m.g, Thhalv10002020m.g, Thhalv10002035m.g, Thhalv10002041m.g, Thhalv10002060m.g, Thhalv10002064m.g, Thhalv10002073m.g, Thhalv10002076m.g, Thhalv10002082m.g, Thhalv10002092m.g, Thhalv10002119m.g, Thhalv10002148m.g, Thhalv10002193m.g, Thhalv10002204m.g, Thhalv10002228m.g, Thhalv10002256m.g, Thhalv10002258m.g, Thhalv10002268m.g, Thhalv10002320m.g, Thhalv10002341m.g,
Thhalv10002365m.g, Thhalv10002366m.g, Thhalv10002377m.g, Thhalv10002383m.g, Thhalv10002390m.g, Thhalv10002392m.g, Thhalv10002426m.g, Thhalv10002429m.g, Thhalv10002445m.g, Thhalv10002448m.g, Thhalv10002467m.g, Thhalv10002468m.g, Thhalv10002473m.g, Thhalv10002489m.g, Thhalv10002521m.g, Thhalv10002537m.g, Thhalv10002540m.g, Thhalv10002569m.g, Thhalv10002570m.g, Thhalv10002593m.g, Thhalv10002606m.g, Thhalv10002646m.g, Thhalv10002653m.g, Thhalv10002677m.g, Thhalv10002706m.g,
Thhalv10002707m.g, Thhalv10002711m.g, Thhalv10002741m.g, Thhalv10002792m.g, Thhalv10002800m.g, Thhalv10002815m.g, Thhalv10002825m.g, Thhalv10002827m.g, Thhalv10002850m.g, Thhalv10002859m.g, Thhalv10002868m.g, Thhalv10002878m.g, Thhalv10002884m.g, Thhalv10002891m.g, Thhalv10002898m.g, Thhalv10002909m.g, Thhalv10002911m.g, Thhalv10002921m.g, Thhalv10002928m.g, Thhalv10002935m.g, Thhalv10002937m.g, Thhalv10002972m.g, Thhalv10002978m.g, Thhalv10002981m.g, Thhalv10002990m.g,
Thhalv10003002m.g, Thhalv10003007m.g, Thhalv10003019m.g, Thhalv10003031m.g, Thhalv10003039m.g, Thhalv10003040m.g, Thhalv10003050m.g, Thhalv10003051m.g, Thhalv10003055m.g, Thhalv10003057m.g, Thhalv10003064m.g, Thhalv10003065m.g, Thhalv10003079m.g, Thhalv10003088m.g, Thhalv10003096m.g, Thhalv10003100m.g, Thhalv10003102m.g, Thhalv10003110m.g, Thhalv10003112m.g, Thhalv10003131m.g, Thhalv10003135m.g, Thhalv10003146m.g, Thhalv10003149m.g, Thhalv10003150m.g, Thhalv10003156m.g,
Thhalv10003170m.g, Thhalv10003172m.g, Thhalv10003181m.g, Thhalv10003206m.g, Thhalv10003221m.g, Thhalv10003270m.g, Thhalv10003280m.g, Thhalv10003293m.g, Thhalv10003298m.g, Thhalv10003309m.g, Thhalv10003311m.g, Thhalv10003338m.g, Thhalv10003343m.g, Thhalv10003386m.g, Thhalv10003393m.g, Thhalv10003402m.g, Thhalv10003406m.g, Thhalv10003410m.g, Thhalv10003420m.g, Thhalv10003432m.g, Thhalv10003444m.g, Thhalv10003453m.g, Thhalv10003483m.g, Thhalv10003534m.g, Thhalv10003535m.g,
Thhalv10003544m.g, Thhalv10003553m.g, Thhalv10003565m.g, Thhalv10003573m.g, Thhalv10003578m.g, Thhalv10003593m.g, Thhalv10003655m.g, Thhalv10003656m.g, Thhalv10003682m.g, Thhalv10003691m.g, Thhalv10003695m.g, Thhalv10003703m.g, Thhalv10003706m.g, Thhalv10003711m.g, Thhalv10003726m.g, Thhalv10003749m.g, Thhalv10003753m.g, Thhalv10003756m.g, Thhalv10003758m.g, Thhalv10003759m.g, Thhalv10003763m.g, Thhalv10003793m.g, Thhalv10003797m.g, Thhalv10003812m.g, Thhalv10003813m.g,
Thhalv10003814m.g, Thhalv10003818m.g, Thhalv10003831m.g, Thhalv10003832m.g, Thhalv10003844m.g, Thhalv10003847m.g, Thhalv10003868m.g, Thhalv10003869m.g, Thhalv10003873m.g, Thhalv10003875m.g, Thhalv10003876m.g, Thhalv10003880m.g, Thhalv10003885m.g, Thhalv10003893m.g, Thhalv10003895m.g, Thhalv10003897m.g, Thhalv10003910m.g, Thhalv10003924m.g, Thhalv10003925m.g, Thhalv10003940m.g, Thhalv10003956m.g, Thhalv10003957m.g, Thhalv10003975m.g, Thhalv10003977m.g, Thhalv10003984m.g,
Thhalv10003990m.g, Thhalv10003991m.g, Thhalv10003998m.g, Thhalv10004006m.g, Thhalv10004015m.g, Thhalv10004016m.g, Thhalv10004034m.g, Thhalv10004041m.g, Thhalv10004058m.g, Thhalv10004070m.g, Thhalv10004073m.g, Thhalv10004082m.g, Thhalv10004084m.g, Thhalv10004095m.g, Thhalv10004109m.g, Thhalv10004126m.g, Thhalv10004138m.g, Thhalv10004143m.g, Thhalv10004159m.g, Thhalv10004163m.g, Thhalv10004173m.g, Thhalv10004184m.g, Thhalv10004185m.g, Thhalv10004187m.g, Thhalv10004201m.g,
Thhalv10004204m.g, Thhalv10004208m.g, Thhalv10004212m.g, Thhalv10004215m.g, Thhalv10004220m.g, Thhalv10004234m.g, Thhalv10004243m.g, Thhalv10004280m.g, Thhalv10004283m.g, Thhalv10004290m.g, Thhalv10004303m.g, Thhalv10004304m.g, Thhalv10004351m.g, Thhalv10004353m.g, Thhalv10004427m.g, Thhalv10004438m.g, Thhalv10004440m.g, Thhalv10004449m.g, Thhalv10004453m.g, Thhalv10004469m.g, Thhalv10004481m.g, Thhalv10004489m.g, Thhalv10004518m.g, Thhalv10004526m.g, Thhalv10004578m.g,
Thhalv10004594m.g, Thhalv10004595m.g, Thhalv10004612m.g, Thhalv10004632m.g, Thhalv10004660m.g, Thhalv10004684m.g, Thhalv10004701m.g, Thhalv10004711m.g, Thhalv10004715m.g, Thhalv10004730m.g, Thhalv10004734m.g, Thhalv10004737m.g, Thhalv10004761m.g, Thhalv10004766m.g, Thhalv10004771m.g, Thhalv10004776m.g, Thhalv10004796m.g, Thhalv10004803m.g, Thhalv10004804m.g, Thhalv10004805m.g, Thhalv10004843m.g, Thhalv10004847m.g, Thhalv10004855m.g, Thhalv10004858m.g, Thhalv10004860m.g,
Thhalv10004885m.g, Thhalv10004888m.g, Thhalv10004893m.g, Thhalv10004903m.g, Thhalv10004908m.g, Thhalv10004912m.g, Thhalv10004915m.g, Thhalv10004950m.g, Thhalv10004960m.g, Thhalv10004963m.g, Thhalv10004967m.g, Thhalv10004969m.g, Thhalv10004975m.g, Thhalv10005044m.g, Thhalv10005060m.g, Thhalv10005073m.g, Thhalv10005086m.g, Thhalv10005098m.g, Thhalv10005101m.g, Thhalv10005105m.g, Thhalv10005116m.g, Thhalv10005124m.g, Thhalv10005128m.g, Thhalv10005129m.g, Thhalv10005132m.g,
Thhalv10005156m.g, Thhalv10005158m.g, Thhalv10005170m.g, Thhalv10005180m.g, Thhalv10005204m.g, Thhalv10005208m.g, Thhalv10005214m.g, Thhalv10005228m.g, Thhalv10005229m.g, Thhalv10005230m.g, Thhalv10005232m.g, Thhalv10005317m.g, Thhalv10005321m.g, Thhalv10005323m.g, Thhalv10005341m.g, Thhalv10005354m.g, Thhalv10005355m.g, Thhalv10005381m.g, Thhalv10005383m.g, Thhalv10005384m.g, Thhalv10005396m.g, Thhalv10005417m.g, Thhalv10005436m.g, Thhalv10005442m.g, Thhalv10005451m.g,
Thhalv10005458m.g, Thhalv10005470m.g, Thhalv10005475m.g, Thhalv10005480m.g, Thhalv10005481m.g, Thhalv10005482m.g, Thhalv10005496m.g, Thhalv10005507m.g, Thhalv10005513m.g, Thhalv10005515m.g, Thhalv10005518m.g, Thhalv10005531m.g, Thhalv10005546m.g, Thhalv10005549m.g, Thhalv10005562m.g, Thhalv10005575m.g, Thhalv10005582m.g, Thhalv10005586m.g, Thhalv10005589m.g, Thhalv10005592m.g, Thhalv10005601m.g, Thhalv10005614m.g, Thhalv10005626m.g, Thhalv10005628m.g, Thhalv10005636m.g,
Thhalv10005638m.g, Thhalv10005643m.g, Thhalv10005675m.g, Thhalv10005705m.g, Thhalv10005714m.g, Thhalv10005720m.g, Thhalv10005734m.g, Thhalv10005738m.g, Thhalv10005746m.g, Thhalv10005749m.g, Thhalv10005756m.g, Thhalv10005766m.g, Thhalv10005771m.g, Thhalv10005772m.g, Thhalv10005781m.g, Thhalv10005783m.g, Thhalv10005793m.g, Thhalv10005798m.g, Thhalv10005817m.g, Thhalv10005820m.g, Thhalv10005823m.g, Thhalv10005830m.g, Thhalv10005838m.g, Thhalv10005839m.g, Thhalv10005850m.g,
Thhalv10005852m.g, Thhalv10005854m.g, Thhalv10005881m.g, Thhalv10005903m.g, Thhalv10005909m.g, Thhalv10005911m.g, Thhalv10005913m.g, Thhalv10005923m.g, Thhalv10005945m.g, Thhalv10005950m.g, Thhalv10005955m.g, Thhalv10005973m.g, Thhalv10005977m.g, Thhalv10005996m.g, Thhalv10006011m.g, Thhalv10006041m.g, Thhalv10006046m.g, Thhalv10006050m.g, Thhalv10006060m.g, Thhalv10006079m.g, Thhalv10006090m.g, Thhalv10006114m.g, Thhalv10006171m.g, Thhalv10006173m.g, Thhalv10006175m.g,
Thhalv10006192m.g, Thhalv10006200m.g, Thhalv10006205m.g, Thhalv10006222m.g, Thhalv10006238m.g, Thhalv10006247m.g, Thhalv10006257m.g, Thhalv10006258m.g, Thhalv10006262m.g, Thhalv10006285m.g, Thhalv10006296m.g, Thhalv10006300m.g, Thhalv10006310m.g, Thhalv10006331m.g, Thhalv10006345m.g, Thhalv10006369m.g, Thhalv10006399m.g, Thhalv10006419m.g, Thhalv10006420m.g, Thhalv10006427m.g, Thhalv10006431m.g, Thhalv10006434m.g, Thhalv10006441m.g, Thhalv10006481m.g, Thhalv10006508m.g,
Thhalv10006551m.g, Thhalv10006565m.g, Thhalv10006566m.g, Thhalv10006579m.g, Thhalv10006587m.g, Thhalv10006595m.g, Thhalv10006607m.g, Thhalv10006618m.g, Thhalv10006627m.g, Thhalv10006630m.g, Thhalv10006635m.g, Thhalv10006640m.g, Thhalv10006648m.g, Thhalv10006654m.g, Thhalv10006660m.g, Thhalv10006661m.g, Thhalv10006694m.g, Thhalv10006707m.g, Thhalv10006709m.g, Thhalv10006711m.g, Thhalv10006716m.g, Thhalv10006719m.g, Thhalv10006723m.g, Thhalv10006737m.g, Thhalv10006739m.g,
Thhalv10006745m.g, Thhalv10006749m.g, Thhalv10006758m.g, Thhalv10006777m.g, Thhalv10006792m.g, Thhalv10006794m.g, Thhalv10006799m.g, Thhalv10006810m.g, Thhalv10006820m.g, Thhalv10006821m.g, Thhalv10006825m.g, Thhalv10006837m.g, Thhalv10006839m.g, Thhalv10006864m.g, Thhalv10006865m.g, Thhalv10006878m.g, Thhalv10006880m.g, Thhalv10006894m.g, Thhalv10006900m.g, Thhalv10006915m.g, Thhalv10006926m.g, Thhalv10006943m.g, Thhalv10006970m.g, Thhalv10006975m.g, Thhalv10006989m.g,
Thhalv10006992m.g, Thhalv10006997m.g, Thhalv10007000m.g, Thhalv10007001m.g, Thhalv10007012m.g, Thhalv10007027m.g, Thhalv10007033m.g, Thhalv10007065m.g, Thhalv10007069m.g, Thhalv10007096m.g, Thhalv10007102m.g, Thhalv10007115m.g, Thhalv10007124m.g, Thhalv10007131m.g, Thhalv10007142m.g, Thhalv10007146m.g, Thhalv10007154m.g, Thhalv10007162m.g, Thhalv10007164m.g, Thhalv10007165m.g, Thhalv10007168m.g, Thhalv10007171m.g, Thhalv10007173m.g, Thhalv10007186m.g, Thhalv10007197m.g,
Thhalv10007206m.g, Thhalv10007210m.g, Thhalv10007211m.g, Thhalv10007221m.g, Thhalv10007223m.g, Thhalv10007238m.g, Thhalv10007248m.g, Thhalv10007256m.g, Thhalv10007259m.g, Thhalv10007265m.g, Thhalv10007271m.g, Thhalv10007275m.g, Thhalv10007291m.g, Thhalv10007296m.g, Thhalv10007304m.g, Thhalv10007305m.g, Thhalv10007310m.g, Thhalv10007337m.g, Thhalv10007347m.g, Thhalv10007356m.g, Thhalv10007358m.g, Thhalv10007360m.g, Thhalv10007364m.g, Thhalv10007366m.g, Thhalv10007370m.g,
Thhalv10007374m.g, Thhalv10007401m.g, Thhalv10007419m.g, Thhalv10007420m.g, Thhalv10007422m.g, Thhalv10007431m.g, Thhalv10007447m.g, Thhalv10007455m.g, Thhalv10007463m.g, Thhalv10007468m.g, Thhalv10007479m.g, Thhalv10007484m.g, Thhalv10007486m.g, Thhalv10007506m.g, Thhalv10007532m.g, Thhalv10007536m.g, Thhalv10007548m.g, Thhalv10007566m.g, Thhalv10007569m.g, Thhalv10007573m.g, Thhalv10007579m.g, Thhalv10007582m.g, Thhalv10007594m.g, Thhalv10007597m.g, Thhalv10007600m.g,
Thhalv10007603m.g, Thhalv10007620m.g, Thhalv10007623m.g, Thhalv10007626m.g, Thhalv10007643m.g, Thhalv10007646m.g, Thhalv10007647m.g, Thhalv10007648m.g, Thhalv10007673m.g, Thhalv10007683m.g, Thhalv10007685m.g, Thhalv10007702m.g, Thhalv10007710m.g, Thhalv10007745m.g, Thhalv10007746m.g, Thhalv10007749m.g, Thhalv10007751m.g, Thhalv10007761m.g, Thhalv10007762m.g, Thhalv10007775m.g, Thhalv10007805m.g, Thhalv10007821m.g, Thhalv10007824m.g, Thhalv10007832m.g, Thhalv10007839m.g,
Thhalv10007840m.g, Thhalv10007842m.g, Thhalv10007857m.g, Thhalv10007861m.g, Thhalv10007863m.g, Thhalv10007871m.g, Thhalv10007875m.g, Thhalv10007881m.g, Thhalv10007891m.g, Thhalv10007893m.g, Thhalv10007894m.g, Thhalv10007904m.g, Thhalv10007946m.g, Thhalv10007947m.g, Thhalv10007958m.g, Thhalv10007960m.g, Thhalv10007967m.g, Thhalv10007970m.g, Thhalv10007972m.g, Thhalv10007973m.g, Thhalv10007975m.g, Thhalv10007985m.g, Thhalv10007986m.g, Thhalv10007989m.g, Thhalv10008002m.g,
Thhalv10008012m.g, Thhalv10008023m.g, Thhalv10008062m.g, Thhalv10008063m.g, Thhalv10008066m.g, Thhalv10008079m.g, Thhalv10008085m.g, Thhalv10008087m.g, Thhalv10008090m.g, Thhalv10008113m.g, Thhalv10008115m.g, Thhalv10008129m.g, Thhalv10008140m.g, Thhalv10008158m.g, Thhalv10008221m.g, Thhalv10008223m.g, Thhalv10008229m.g, Thhalv10008235m.g, Thhalv10008246m.g, Thhalv10008261m.g, Thhalv10008269m.g, Thhalv10008288m.g, Thhalv10008294m.g, Thhalv10008314m.g, Thhalv10008330m.g,
Thhalv10008346m.g, Thhalv10008354m.g, Thhalv10008355m.g, Thhalv10008358m.g, Thhalv10008366m.g, Thhalv10008378m.g, Thhalv10008383m.g, Thhalv10008399m.g, Thhalv10008420m.g, Thhalv10008423m.g, Thhalv10008431m.g, Thhalv10008444m.g, Thhalv10008449m.g, Thhalv10008453m.g, Thhalv10008459m.g, Thhalv10008463m.g, Thhalv10008465m.g, Thhalv10008468m.g, Thhalv10008479m.g, Thhalv10008485m.g, Thhalv10008487m.g, Thhalv10008500m.g, Thhalv10008503m.g, Thhalv10008531m.g, Thhalv10008548m.g,
Thhalv10008564m.g, Thhalv10008574m.g, Thhalv10008580m.g, Thhalv10008586m.g, Thhalv10008623m.g, Thhalv10008629m.g, Thhalv10008646m.g, Thhalv10008666m.g, Thhalv10008697m.g, Thhalv10008698m.g, Thhalv10008706m.g, Thhalv10008711m.g, Thhalv10008722m.g, Thhalv10008729m.g, Thhalv10008732m.g, Thhalv10008736m.g, Thhalv10008738m.g, Thhalv10008741m.g, Thhalv10008742m.g, Thhalv10008744m.g, Thhalv10008747m.g, Thhalv10008749m.g, Thhalv10008752m.g, Thhalv10008762m.g, Thhalv10008780m.g,
Thhalv10008831m.g, Thhalv10008844m.g, Thhalv10008854m.g, Thhalv10008860m.g, Thhalv10008862m.g, Thhalv10008881m.g, Thhalv10008887m.g, Thhalv10008890m.g, Thhalv10008894m.g, Thhalv10008896m.g, Thhalv10008915m.g, Thhalv10008917m.g, Thhalv10008948m.g, Thhalv10008965m.g, Thhalv10008972m.g, Thhalv10008974m.g, Thhalv10008976m.g, Thhalv10009014m.g, Thhalv10009016m.g, Thhalv10009023m.g, Thhalv10009024m.g, Thhalv10009031m.g, Thhalv10009040m.g, Thhalv10009047m.g, Thhalv10009072m.g,
Thhalv10009082m.g, Thhalv10009099m.g, Thhalv10009104m.g, Thhalv10009119m.g, Thhalv10009158m.g, Thhalv10009164m.g, Thhalv10009170m.g, Thhalv10009175m.g, Thhalv10009186m.g, Thhalv10009190m.g, Thhalv10009201m.g, Thhalv10009222m.g, Thhalv10009231m.g, Thhalv10009239m.g, Thhalv10009257m.g, Thhalv10009276m.g, Thhalv10009288m.g, Thhalv10009303m.g, Thhalv10009304m.g, Thhalv10009321m.g, Thhalv10009328m.g, Thhalv10009336m.g, Thhalv10009347m.g, Thhalv10009350m.g, Thhalv10009351m.g,
Thhalv10009363m.g, Thhalv10009374m.g, Thhalv10009376m.g, Thhalv10009377m.g, Thhalv10009389m.g, Thhalv10009408m.g, Thhalv10009420m.g, Thhalv10009427m.g, Thhalv10009433m.g, Thhalv10009453m.g, Thhalv10009459m.g, Thhalv10009477m.g, Thhalv10009493m.g, Thhalv10009504m.g, Thhalv10009506m.g, Thhalv10009511m.g, Thhalv10009526m.g, Thhalv10009538m.g, Thhalv10009554m.g, Thhalv10009557m.g, Thhalv10009559m.g, Thhalv10009563m.g, Thhalv10009565m.g, Thhalv10009582m.g, Thhalv10009594m.g,
Thhalv10009597m.g, Thhalv10009600m.g, Thhalv10009626m.g, Thhalv10009647m.g, Thhalv10009653m.g, Thhalv10009657m.g, Thhalv10009665m.g, Thhalv10009676m.g, Thhalv10009677m.g, Thhalv10009701m.g, Thhalv10009707m.g, Thhalv10009712m.g, Thhalv10009734m.g, Thhalv10009735m.g, Thhalv10009756m.g, Thhalv10009781m.g, Thhalv10009792m.g, Thhalv10009822m.g, Thhalv10009834m.g, Thhalv10009848m.g, Thhalv10009852m.g, Thhalv10009860m.g, Thhalv10009866m.g, Thhalv10009910m.g, Thhalv10009924m.g,
Thhalv10009949m.g, Thhalv10009965m.g, Thhalv10009966m.g, Thhalv10009986m.g, Thhalv10009993m.g, Thhalv10010009m.g, Thhalv10010026m.g, Thhalv10010027m.g, Thhalv10010039m.g, Thhalv10010053m.g, Thhalv10010055m.g, Thhalv10010059m.g, Thhalv10010093m.g, Thhalv10010111m.g, Thhalv10010115m.g, Thhalv10010125m.g, Thhalv10010127m.g, Thhalv10010132m.g, Thhalv10010139m.g, Thhalv10010158m.g, Thhalv10010160m.g, Thhalv10010169m.g, Thhalv10010172m.g, Thhalv10010173m.g, Thhalv10010182m.g,
Thhalv10010188m.g, Thhalv10010198m.g, Thhalv10010213m.g, Thhalv10010215m.g, Thhalv10010222m.g, Thhalv10010256m.g, Thhalv10010264m.g, Thhalv10010274m.g, Thhalv10010283m.g, Thhalv10010284m.g, Thhalv10010300m.g, Thhalv10010303m.g, Thhalv10010304m.g, Thhalv10010316m.g, Thhalv10010327m.g, Thhalv10010357m.g, Thhalv10010378m.g, Thhalv10010381m.g, Thhalv10010387m.g, Thhalv10010397m.g, Thhalv10010407m.g, Thhalv10010426m.g, Thhalv10010439m.g, Thhalv10010440m.g, Thhalv10010445m.g,
Thhalv10010446m.g, Thhalv10010448m.g, Thhalv10010460m.g, Thhalv10010470m.g, Thhalv10010481m.g, Thhalv10010483m.g, Thhalv10010531m.g, Thhalv10010547m.g, Thhalv10010551m.g, Thhalv10010562m.g, Thhalv10010566m.g, Thhalv10010585m.g, Thhalv10010594m.g, Thhalv10010605m.g, Thhalv10010611m.g, Thhalv10010652m.g, Thhalv10010653m.g, Thhalv10010658m.g, Thhalv10010668m.g, Thhalv10010680m.g, Thhalv10010710m.g, Thhalv10010725m.g, Thhalv10010729m.g, Thhalv10010730m.g, Thhalv10010741m.g,
Thhalv10010745m.g, Thhalv10010810m.g, Thhalv10010889m.g, Thhalv10010905m.g, Thhalv10010929m.g, Thhalv10010948m.g, Thhalv10010956m.g, Thhalv10010959m.g, Thhalv10011005m.g, Thhalv10011010m.g, Thhalv10011014m.g, Thhalv10011025m.g, Thhalv10011046m.g, Thhalv10011063m.g, Thhalv10011065m.g, Thhalv10011083m.g, Thhalv10011089m.g, Thhalv10011101m.g, Thhalv10011122m.g, Thhalv10011138m.g, Thhalv10011161m.g, Thhalv10011169m.g, Thhalv10011172m.g, Thhalv10011177m.g, Thhalv10011201m.g,
Thhalv10011202m.g, Thhalv10011212m.g, Thhalv10011218m.g, Thhalv10011242m.g, Thhalv10011250m.g, Thhalv10011267m.g, Thhalv10011269m.g, Thhalv10011278m.g, Thhalv10011285m.g, Thhalv10011288m.g, Thhalv10011291m.g, Thhalv10011309m.g, Thhalv10011317m.g, Thhalv10011322m.g, Thhalv10011351m.g, Thhalv10011357m.g, Thhalv10011372m.g, Thhalv10011404m.g, Thhalv10011410m.g, Thhalv10011413m.g, Thhalv10011420m.g, Thhalv10011430m.g, Thhalv10011431m.g, Thhalv10011447m.g, Thhalv10011462m.g,
Thhalv10011466m.g, Thhalv10011487m.g, Thhalv10011492m.g, Thhalv10011493m.g, Thhalv10011504m.g, Thhalv10011507m.g, Thhalv10011509m.g, Thhalv10011519m.g, Thhalv10011525m.g, Thhalv10011526m.g, Thhalv10011528m.g, Thhalv10011541m.g, Thhalv10011557m.g, Thhalv10011566m.g, Thhalv10011567m.g, Thhalv10011570m.g, Thhalv10011573m.g, Thhalv10011575m.g, Thhalv10011579m.g, Thhalv10011580m.g, Thhalv10011581m.g, Thhalv10011600m.g, Thhalv10011638m.g, Thhalv10011644m.g, Thhalv10011645m.g,
Thhalv10011655m.g, Thhalv10011661m.g, Thhalv10011685m.g, Thhalv10011693m.g, Thhalv10011703m.g, Thhalv10011713m.g, Thhalv10011716m.g, Thhalv10011721m.g, Thhalv10011722m.g, Thhalv10011730m.g, Thhalv10011733m.g, Thhalv10011738m.g, Thhalv10011744m.g, Thhalv10011748m.g, Thhalv10011750m.g, Thhalv10011777m.g, Thhalv10011830m.g, Thhalv10011834m.g, Thhalv10011847m.g, Thhalv10011863m.g, Thhalv10011869m.g, Thhalv10011878m.g, Thhalv10011922m.g, Thhalv10011927m.g, Thhalv10011931m.g,
Thhalv10011957m.g, Thhalv10011959m.g, Thhalv10011972m.g, Thhalv10012000m.g, Thhalv10012007m.g, Thhalv10012026m.g, Thhalv10012027m.g, Thhalv10012032m.g, Thhalv10012033m.g, Thhalv10012052m.g, Thhalv10012060m.g, Thhalv10012104m.g, Thhalv10012113m.g, Thhalv10012115m.g, Thhalv10012126m.g, Thhalv10012132m.g, Thhalv10012139m.g, Thhalv10012148m.g, Thhalv10012151m.g, Thhalv10012156m.g, Thhalv10012161m.g, Thhalv10012163m.g, Thhalv10012173m.g, Thhalv10012180m.g, Thhalv10012185m.g,
Thhalv10012188m.g, Thhalv10012193m.g, Thhalv10012194m.g, Thhalv10012199m.g, Thhalv10012204m.g, Thhalv10012206m.g, Thhalv10012209m.g, Thhalv10012214m.g, Thhalv10012237m.g, Thhalv10012253m.g, Thhalv10012257m.g, Thhalv10012277m.g, Thhalv10012299m.g, Thhalv10012302m.g, Thhalv10012303m.g, Thhalv10012307m.g, Thhalv10012342m.g, Thhalv10012350m.g, Thhalv10012355m.g, Thhalv10012358m.g, Thhalv10012363m.g, Thhalv10012367m.g, Thhalv10012375m.g, Thhalv10012425m.g, Thhalv10012426m.g,
Thhalv10012428m.g, Thhalv10012446m.g, Thhalv10012456m.g, Thhalv10012458m.g, Thhalv10012490m.g, Thhalv10012492m.g, Thhalv10012493m.g, Thhalv10012494m.g, Thhalv10012501m.g, Thhalv10012505m.g, Thhalv10012507m.g, Thhalv10012519m.g, Thhalv10012523m.g, Thhalv10012543m.g, Thhalv10012547m.g, Thhalv10012582m.g, Thhalv10012591m.g, Thhalv10012604m.g, Thhalv10012619m.g, Thhalv10012635m.g, Thhalv10012637m.g, Thhalv10012639m.g, Thhalv10012641m.g, Thhalv10012651m.g, Thhalv10012659m.g,
Thhalv10012678m.g, Thhalv10012687m.g, Thhalv10012690m.g, Thhalv10012698m.g, Thhalv10012708m.g, Thhalv10012714m.g, Thhalv10012728m.g, Thhalv10012747m.g, Thhalv10012759m.g, Thhalv10012774m.g, Thhalv10012776m.g, Thhalv10012792m.g, Thhalv10012808m.g, Thhalv10012811m.g, Thhalv10012821m.g, Thhalv10012828m.g, Thhalv10012852m.g, Thhalv10012866m.g, Thhalv10012890m.g, Thhalv10012898m.g, Thhalv10012909m.g, Thhalv10012910m.g, Thhalv10012915m.g, Thhalv10012920m.g, Thhalv10012936m.g,
Thhalv10012948m.g, Thhalv10012956m.g, Thhalv10012966m.g, Thhalv10012971m.g, Thhalv10012974m.g, Thhalv10012985m.g, Thhalv10012987m.g, Thhalv10012989m.g, Thhalv10013008m.g, Thhalv10013029m.g, Thhalv10013042m.g, Thhalv10013043m.g, Thhalv10013044m.g, Thhalv10013046m.g, Thhalv10013047m.g, Thhalv10013048m.g, Thhalv10013057m.g, Thhalv10013059m.g, Thhalv10013072m.g, Thhalv10013077m.g, Thhalv10013082m.g, Thhalv10013091m.g, Thhalv10013126m.g, Thhalv10013134m.g, Thhalv10013147m.g,
Thhalv10013149m.g, Thhalv10013161m.g, Thhalv10013163m.g, Thhalv10013181m.g, Thhalv10013216m.g, Thhalv10013221m.g, Thhalv10013224m.g, Thhalv10013249m.g, Thhalv10013259m.g, Thhalv10013263m.g, Thhalv10013270m.g, Thhalv10013281m.g, Thhalv10013286m.g, Thhalv10013308m.g, Thhalv10013312m.g, Thhalv10013325m.g, Thhalv10013326m.g, Thhalv10013327m.g, Thhalv10013328m.g, Thhalv10013345m.g, Thhalv10013351m.g, Thhalv10013365m.g, Thhalv10013376m.g, Thhalv10013405m.g, Thhalv10013423m.g,
Thhalv10013433m.g, Thhalv10013441m.g, Thhalv10013444m.g, Thhalv10013451m.g, Thhalv10013469m.g, Thhalv10013473m.g, Thhalv10013486m.g, Thhalv10013504m.g, Thhalv10013510m.g, Thhalv10013525m.g, Thhalv10013527m.g, Thhalv10013533m.g, Thhalv10013571m.g, Thhalv10013572m.g, Thhalv10013579m.g, Thhalv10013594m.g, Thhalv10013595m.g, Thhalv10013611m.g, Thhalv10013614m.g, Thhalv10013618m.g, Thhalv10013619m.g, Thhalv10013631m.g, Thhalv10013632m.g, Thhalv10013641m.g, Thhalv10013655m.g,
Thhalv10013657m.g, Thhalv10013659m.g, Thhalv10013665m.g, Thhalv10013666m.g, Thhalv10013681m.g, Thhalv10013708m.g, Thhalv10013721m.g, Thhalv10013731m.g, Thhalv10013741m.g, Thhalv10013744m.g, Thhalv10013760m.g, Thhalv10013776m.g, Thhalv10013792m.g, Thhalv10013810m.g, Thhalv10013828m.g, Thhalv10013831m.g, Thhalv10013848m.g, Thhalv10013865m.g, Thhalv10013869m.g, Thhalv10013877m.g, Thhalv10013878m.g, Thhalv10013890m.g, Thhalv10013892m.g, Thhalv10013894m.g, Thhalv10013912m.g,
Thhalv10013915m.g, Thhalv10013918m.g, Thhalv10013920m.g, Thhalv10013932m.g, Thhalv10013937m.g, Thhalv10013959m.g, Thhalv10013977m.g, Thhalv10013997m.g, Thhalv10014004m.g, Thhalv10014006m.g, Thhalv10014009m.g, Thhalv10014012m.g, Thhalv10014025m.g, Thhalv10014035m.g, Thhalv10014037m.g, Thhalv10014044m.g, Thhalv10014052m.g, Thhalv10014059m.g, Thhalv10014082m.g, Thhalv10014097m.g, Thhalv10014129m.g, Thhalv10014136m.g, Thhalv10014141m.g, Thhalv10014187m.g, Thhalv10014202m.g,
Thhalv10014207m.g, Thhalv10014224m.g, Thhalv10014248m.g, Thhalv10014256m.g, Thhalv10014259m.g, Thhalv10014260m.g, Thhalv10014272m.g, Thhalv10014276m.g, Thhalv10014278m.g, Thhalv10014281m.g, Thhalv10014284m.g, Thhalv10014292m.g, Thhalv10014299m.g, Thhalv10014300m.g, Thhalv10014326m.g, Thhalv10014333m.g, Thhalv10014359m.g, Thhalv10014364m.g, Thhalv10014375m.g, Thhalv10014376m.g, Thhalv10014380m.g, Thhalv10014385m.g, Thhalv10014405m.g, Thhalv10014409m.g, Thhalv10014449m.g,
Thhalv10014453m.g, Thhalv10014461m.g, Thhalv10014464m.g, Thhalv10014465m.g, Thhalv10014471m.g, Thhalv10014473m.g, Thhalv10014482m.g, Thhalv10014505m.g, Thhalv10014511m.g, Thhalv10014515m.g, Thhalv10014521m.g, Thhalv10014532m.g, Thhalv10014537m.g, Thhalv10014538m.g, Thhalv10014540m.g, Thhalv10014581m.g, Thhalv10014607m.g, Thhalv10014610m.g, Thhalv10014613m.g, Thhalv10014631m.g, Thhalv10014633m.g, Thhalv10014636m.g, Thhalv10014646m.g, Thhalv10014657m.g, Thhalv10014664m.g,
Thhalv10014673m.g, Thhalv10014674m.g, Thhalv10014689m.g, Thhalv10014719m.g, Thhalv10014722m.g, Thhalv10014724m.g, Thhalv10014726m.g, Thhalv10014727m.g, Thhalv10014742m.g, Thhalv10014744m.g, Thhalv10014747m.g, Thhalv10014756m.g, Thhalv10014781m.g, Thhalv10014790m.g, Thhalv10014792m.g, Thhalv10014801m.g, Thhalv10014802m.g, Thhalv10014810m.g, Thhalv10014822m.g, Thhalv10014845m.g, Thhalv10014861m.g, Thhalv10014869m.g, Thhalv10014876m.g, Thhalv10014886m.g, Thhalv10014920m.g,
Thhalv10014921m.g, Thhalv10014926m.g, Thhalv10014952m.g, Thhalv10014956m.g, Thhalv10014957m.g, Thhalv10014966m.g, Thhalv10014976m.g, Thhalv10014985m.g, Thhalv10014996m.g, Thhalv10015026m.g, Thhalv10015044m.g, Thhalv10015051m.g, Thhalv10015056m.g, Thhalv10015057m.g, Thhalv10015062m.g, Thhalv10015066m.g, Thhalv10015087m.g, Thhalv10015115m.g, Thhalv10015134m.g, Thhalv10015149m.g, Thhalv10015183m.g, Thhalv10015184m.g, Thhalv10015196m.g, Thhalv10015212m.g, Thhalv10015230m.g

Regulon: Thhalv10023549m.g targets
